# Base excision repair - Spiroplasma platyhelix
KEGG pathway splt03410
Organism: Spiroplasma platyhelix (Prokaryotes > Bacteria > Mycoplasmatota > Spiroplasma)
The steps and any description are KEGG's general ones. This genome's genes are matched to them by orthology.
Class: Genetic Information Processing > Replication and repair

[Genes]
- ung (SPLAT_v1c06380): uracil-DNA glycosylase [K03648; EC 3.2.2.27]
- SPLAT_v1c02060: DNA-3-methyladenine glycosylase [K03652; EC 3.2.2.21]
- mutM (SPLAT_v1c05640): formamidopyrimidine-DNA glycosylase [K10563; EC 3.2.2.23, 4.2.99.18]
- nfo (SPLAT_v1c03770): endonuclease IV [K01151; EC 3.1.21.2]
- polA (SPLAT_v1c05630): DNA polymerase I [K02335; EC 2.7.7.7]
- ligA (SPLAT_v1c02960): NAD-dependent DNA ligase [K01972; EC 6.5.1.2]
